Peptidoglycan recycling in Actinokineospora iranica

Class: Cell wall biogenesis. Proteins placed by automatic annotation (unreviewed entries).

Member: anhydro-N-acetylmuramic acid kinase (EC 2.7.1.170). Genes: anmK (SAMN05216174_103273, A0A1G6NAK1)
  1,6-anhydro-N-acetyl-beta-muramate + ATP + H2O = N-acetyl-D-muramate 6-phosphate + ADP + H(+) [RHEA:24952]
